Organism: Psittacicella hinzii. Proteins placed by automatic annotation (unreviewed entries).

Sub-pathway: phosphatidylethanolamine from CDP-diacylglycerol
Step 2 of 2: phosphatidylserine decarboxylase (EC 4.1.1.65). Genes: psd (CKF54_03505, A0A3A1Y7D4), psd (CKF58_07350, A0A3A1YC65)
  a 1,2-diacyl-sn-glycero-3-phospho-L-serine + H(+) = a 1,2-diacyl-sn-glycero-3-phosphoethanolamine + CO2 [RHEA:20828]

Pathway: phosphatidylethanolamine biosynthesis (phospholipid metabolism) in Psittacicella hinzii.
